L-methionine biosynthesis via de novo pathway in Flavobacterium johnsoniae

Class: Amino-acid biosynthesis. Proteins placed by automatic annotation (unreviewed entries).

Sub-pathway: L-homocysteine from O-succinyl-L-homoserine
Step 1 of 1. Genes: metZ (BKM63_08470, A0A1J7CB06)
  O-succinyl-L-homoserine + hydrogen sulfide = L-homocysteine + succinate [RHEA:27826]

Sub-pathway: L-homoserine from L-aspartate
Step 1 of 3: aspartate kinase (EC 2.7.2.4). Genes: BKM63_04025 (A0A1J7BXN5)
  L-aspartate + ATP = 4-phospho-L-aspartate + ADP [RHEA:23776]
Step 1 of 3: aspartate kinase (EC 2.7.2.4); homoserine dehydrogenase (EC 1.1.1.3). Genes: BKM63_13825 (A0A1J7BSB9), BKM63_08460 (A0A1J7CN06)
  L-aspartate + ATP = 4-phospho-L-aspartate + ADP [RHEA:23776]
  L-homoserine + NAD(+) = L-aspartate 4-semialdehyde + NADH + H(+) [RHEA:15757]
  L-homoserine + NADP(+) = L-aspartate 4-semialdehyde + NADPH + H(+) [RHEA:15761]
Step 2 of 3: aspartate-semialdehyde dehydrogenase (EC 1.2.1.11). Genes: asd (BKM63_07565, A0A1J7BVL8)
  L-aspartate 4-semialdehyde + phosphate + NADP(+) = 4-phospho-L-aspartate + NADPH + H(+) [RHEA:24284]
Step 3 of 3: homoserine dehydrogenase (EC 1.1.1.3). Genes: BKM63_08445 (A0A1J7BW72)
  L-homoserine + NADP(+) = L-aspartate 4-semialdehyde + NADPH + H(+) [RHEA:15761]

Sub-pathway: L-methionine from L-homocysteine (MetE route)
Step 1 of 1: 5-methyltetrahydropteroyltriglutamate--homocysteine S-methyltransferase (EC 2.1.1.14). Genes: metE (BKM63_08585, A0A1J7BW70)
  5-methyltetrahydropteroyltri-L-glutamate + L-homocysteine = tetrahydropteroyltri-L-glutamate + L-methionine [RHEA:21196]
